# Atp11b
Organism: Mus musculus (translated from human by orthology)
Evidence: text mining, prediction, high-throughput screens or automatic expansion of pathway diagrams; not curated as such by hand
Identifier: Q6DFW5
Protein name: Phospholipid-transporting ATPase IF

Text-mined or predicted regulation:
- Transcription factors without a cited paper, each regulates transcription of Atp11b: Cebpa, Ctcf, E2f4, Esr1, Ets1, Fos, Gata2, Gata3, Hnf4a, Prdm14, Sox2, Stat1, Tfap2c [PAZAR, DoRothEA confidence D]; Egr1 [ENCODE-proximal, PAZAR, DoRothEA confidence D]; Foxa1 [HOCOMOCO, PAZAR, DoRothEA confidence C]; Hif1a, Hmbox1 [ReMap, DoRothEA confidence D]